Phosphatidylethanolamine biosynthesis in Methylobacter tundripaludum

Class: Phospholipid metabolism. Proteins placed by automatic annotation (unreviewed entries).

Sub-pathway: phosphatidylethanolamine from CDP-diacylglycerol
Step 2 of 2: phosphatidylserine decarboxylase (EC 4.1.1.65). Genes: psd (B0F88_11075, A0A2S6GVQ3)
  a 1,2-diacyl-sn-glycero-3-phospho-L-serine + H(+) = a 1,2-diacyl-sn-glycero-3-phosphoethanolamine + CO2 [RHEA:20828]
